Pathway: Glycosaminoglycan biosynthesis - heparan sulfate / heparin - Xenopus laevis (African clawed frog)
KEGG pathway xla00534
Organism: Xenopus laevis (African clawed frog) (Eukaryotes > Animals > Amphibians > Anura)
Projected from a reference pathway through KEGG orthologs, so not all of it need apply to this organism.
Class: Metabolism > Glycan biosynthesis and metabolism

Heparan sulfate (HS) and heparin (Hep) are glycosaminoglycans with repeating disaccharide units that consist of alternating residues of alpha-D-glucosamine (GlcN) and uronic acid, the latter being either beta-D-glucuronic acid (GlcA) or alpha-L-iduronic acid (IdoA). In these sugar residues, sulfation modification may be performed at various positions. Structural studies show that Hep possesses a higher degree of sulfation than HS. The biosynthesis of HS/Hep occurs with the addition of the first GlcNAc residue by EXTL3 glycosyltransferase after completion of tetrasaccharide linkage region attached to serine residue of a core protein. The chain polymeraization is then catalyzed by EXT1 and EXT2 transferases. As the chain polymerizes, HS/Hep undergoes a series of modification reactions including N-deacetylation, N-sulfation, epimerization, and subsequently O-sulfation. As final products of biosynthesis, HS is present in the form of hepran sulfate proteoglycan (HSPG) whereas Hep exists as a sugar chain without a core protein. The proteoglycan families with HS, as well as CS (chondroitin sulfate), DS (dermatan sulfate), and KS (keratan sulfate), are composed of two main types depending on the subcellular locations: cell membrane and extracellular matrix. HS/Hep has been shown to bind to a variety of molecules, such as growth factors, chemokines, morphogens, and extracellular matrix components.

[Glycosaminoglycan biosynthesis, linkage tetrasaccharide (module M00057, complete in this genome)]
1) [Protein]-L-serine => (Xyl)1 (Ser)1. UDP-D-xylose + [Protein]-L-serine <=> UDP + G00154 (R05925, EC 2.4.2.26). Catalysed by protein xylosyltransferase: xylt2.L (108701100), xylt1.S (108703114), xylt1.L (444363).
2) (Xyl)1 (Ser)1 => (Gal)1 (Xyl)1 (Ser)1. UDP-D-galactose + G00154 <=> UDP + G00155 (R05926, EC 2.4.1.133). Catalysed by xylosylprotein 4-beta-galactosyltransferase: b4galt7.L (108710989), b4galt7.S (495369).
3) (Gal)1 (Xyl)1 (Ser)1 => (Gal)2 (Xyl)1 (Ser)1. UDP-D-galactose + G00155 <=> UDP + G00156 (R05927, EC 2.4.1.134). Catalysed by galactosylxylosylprotein 3-beta-galactosyltransferase: b3galt6.L (108696563), b3galt6.S (108697636).
4) (Gal)2 (Xyl)1 (Ser)1 => (Gal)2 (GlcA)1 (Xyl)1 (Ser)1. UDP-D-glucuronate + G00156 <=> UDP + G00157 (R05928, EC 2.4.1.135). Catalysed by galactosylgalactosylxylosylprotein 3-beta-glucuronosyltransferase 3: b3gat3.L (398597).

[Glycosaminoglycan biosynthesis, heparan sulfate backbone (module M00059, complete in this genome)]
1) (Gal)2 (GlcA)1 (Xyl)1 (Ser)1 => (Gal)2 (GlcA)1 (GlcNAc)1 (Xyl)1 (Ser)1. UDP-N-acetyl-D-glucosamine + G00157 <=> UDP + G00162 (R05930, EC 2.4.1.223). Catalysed by alpha-1,4-N-acetylglucosaminyltransferase EXTL2: extl2.L (443929); alpha-1,4-N-acetylglucosaminyltransferase EXTL3: extl3.S (444275), extl3.L (447542).
2) (Gal)2 (GlcA)1 (GlcNAc)1 (Xyl)1 (Ser)1 => (Gal)2 (GlcA)2 (GlcNAc)1 (Xyl)1 (Ser)1. UDP-D-glucuronate + G00162 <=> UDP + G00163 (R05935, EC 2.4.1.225). Catalysed by glucuronyl/N-acetylglucosaminyl transferase EXT1: ext1.L (398214), ext1.S (399115); glucuronyl/N-acetylglucosaminyl transferase EXT2: ext2.L (380140), ext2.S (398750).
3) (Gal)2 (GlcA)2 (GlcNAc)1 (Xyl)1 (Ser)1 => (Gal)2 (GlcA)2 (GlcNAc)2 (Xyl)1 (Ser)1. UDP-N-acetyl-D-glucosamine + G00163 <=> UDP + G00164 (R05936, EC 2.4.1.224). Catalysed by alpha-1,4-N-acetylglucosaminyltransferase EXTL3: extl3.S, extl3.L.

[Further reactions]
* G00164 + UDP-D-glucuronate <=> G00165 + UDP (R10138, EC 2.4.1.225). Catalysed by glucuronyl/N-acetylglucosaminyl transferase EXT1: ext1.L, ext1.S; glucuronyl/N-acetylglucosaminyl transferase EXT2: ext2.L, ext2.S.
* G00165 + UDP-N-acetyl-D-glucosamine <=> G13062 + UDP (R10139, EC 2.4.1.224). Catalysed by glucuronyl/N-acetylglucosaminyl transferase EXT1: ext1.L, ext1.S; glucuronyl/N-acetylglucosaminyl transferase EXT2: ext2.L, ext2.S.

[Other genes on the map]
* hs3st1l.L (108696134): heparan sulfate glucosamine 3-O-sulfotransferase 1 [K01024; EC 2.8.2.23]
* hs3st1l.S (108697406): heparan sulfate glucosamine 3-O-sulfotransferase 1 [K01024; EC 2.8.2.23]
* hs3st1.L (398971): heparan sulfate-glucosamine 3-sulfotransferase 1 L homeolog precursor [K01024; EC 2.8.2.23]
* hs3st1.S (399064): uncharacterized protein LOC399064 precursor [K01024; EC 2.8.2.23]
* glce.S (108712794): D-glucuronyl C5-epimerase isoform X1 [K01793; EC 5.1.3.17]
* glce.L (432242): glucuronic acid epimerase L homeolog [K01793; EC 5.1.3.17]
* hs2st1.L (399095): heparan sulfate 2-O-sulfotransferase 1 [K02513; EC 2.8.2.-]
* hs2st1.S (414536): uncharacterized protein LOC414536 [K02513; EC 2.8.2.-]
* hs6st1.L (108717161): heparan-sulfate 6-O-sulfotransferase 1 isoform X1 [K02514; EC 2.8.2.-]
* hs6st1.S (373566): heparan-sulfate 6-O-sulfotransferase 1 [K02514; EC 2.8.2.-]
* ndst1.L (108710821): bifunctional heparan sulfate N-deacetylase/N-sulfotransferase 1 [K02576; EC 3.5.1.-, 2.8.2.8]
* ndst1.S (443855): bifunctional heparan sulfate N-deacetylase/N-sulfotransferase 1 [K02576; EC 3.5.1.-, 2.8.2.8]
* ndst2.L (108696256): bifunctional heparan sulfate N-deacetylase/N-sulfotransferase 2 [K02577; EC 3.5.1.-, 2.8.2.8]
* ndst2.S (108697506): bifunctional heparan sulfate N-deacetylase/N-sulfotransferase 2 [K02577; EC 3.5.1.-, 2.8.2.8]
* 108697947: LOW QUALITY PROTEIN: bifunctional heparan sulfate N-deacetylase/N-sulfotransferase 2-like [K02577; EC 3.5.1.-, 2.8.2.8]
* ndst3.S (108706715): bifunctional heparan sulfate N-deacetylase/N-sulfotransferase 3-like [K02578; EC 3.5.1.-, 2.8.2.8]
* ndst3.L (108710474): bifunctional heparan sulfate N-deacetylase/N-sulfotransferase 3 isoform X1 [K02578; EC 3.5.1.-, 2.8.2.8]
* ndst4.S (108706714): bifunctional heparan sulfate N-deacetylase/N-sulfotransferase 4 [K02579; EC 3.5.1.-, 2.8.2.8]
* ndst4.L (108710452): bifunctional heparan sulfate N-deacetylase/N-sulfotransferase 4 isoform X1 [K02579; EC 3.5.1.-, 2.8.2.8]
* hs3st2.L (108701605): heparan sulfate glucosamine 3-O-sulfotransferase 2 [K07808; EC 2.8.2.29]
* hs3st2.S (108703165): heparan sulfate glucosamine 3-O-sulfotransferase 2 [K07808; EC 2.8.2.29]
* hs3st3a1.L (100037135): heparan sulfate glucosamine 3-O-sulfotransferase 3B1 [K07809; EC 2.8.2.30]
* 108701173: heparan sulfate glucosamine 3-O-sulfotransferase 3A1 [K07809; EC 2.8.2.30]
* hs3st3a1.S (108702850): heparan sulfate glucosamine 3-O-sulfotransferase 3B1 [K07809; EC 2.8.2.30]
* 121399046: heparan sulfate glucosamine 3-O-sulfotransferase 3A1-like [K07809; EC 2.8.2.30]
* hs6st3.L (108708480): heparan-sulfate 6-O-sulfotransferase 3 [K08103; EC 2.8.2.-]
* hs6st3.S (108709756): heparan-sulfate 6-O-sulfotransferase 3 [K08103; EC 2.8.2.-]
* hs3st5.L (108716820): heparan sulfate glucosamine 3-O-sulfotransferase 5 [K08104; EC 2.8.2.23]
* hs3st5.S (108717423): [heparan sulfate]-glucosamine 3-sulfotransferase 5 [K08104; EC 2.8.2.23]

[Modules complete in this genome]
* Glycosaminoglycan biosynthesis, linkage tetrasaccharide (M00057)
* Glycosaminoglycan biosynthesis, heparan sulfate backbone (M00059)
